Pathway: Base excision repair - Monosiga brevicollis
KEGG pathway mbr03410
Organism: Monosiga brevicollis (Eukaryotes > Protists > other Opisthokonta > Choanoflagellates)
Genes are placed on KEGG's reference pathway by orthology. The organism may not use every step.
Class: Genetic Information Processing > Replication and repair

[Genes]
- MONBRDRAFT_28428: hypothetical protein [K03660; EC 3.2.2.-, 4.2.99.18]
- MONBRDRAFT_2386: hypothetical protein [K10773; EC 3.2.2.-, 4.2.99.18]
- MONBRDRAFT_30383: hypothetical protein [K03648; EC 3.2.2.27]
- MONBRDRAFT_2248: hypothetical protein [K03575; EC 3.2.2.31]
- MONBRDRAFT_29131: hypothetical protein [K20813; EC 3.2.2.29]
- MONBRDRAFT_34318: hypothetical protein [K08073; EC 3.1.3.32, 2.7.1.78]
- MONBRDRAFT_6863: hypothetical protein [K08073; EC 3.1.3.32, 2.7.1.78]
- MONBRDRAFT_33482: hypothetical protein [K02330; EC 2.7.7.7, 4.2.99.-]
- MONBRDRAFT_7518: hypothetical protein [K03512; EC 2.7.7.7, 4.2.99.-]
- MONBRDRAFT_39216: hypothetical protein [K03512; EC 2.7.7.7, 4.2.99.-]
- MONBRDRAFT_26401: hypothetical protein [K24070; EC 2.4.2.30]
- MONBRDRAFT_27847: hypothetical protein [K10798; EC 2.4.2.-]
- MONBRDRAFT_16448: hypothetical protein [K10798; EC 2.4.2.-]
- MONBRDRAFT_33864: hypothetical protein [K07759; EC 3.2.1.143]
- MONBRDRAFT_29002: hypothetical protein [K10863; EC 3.6.1.70, 3.6.1.71, 3.6.1.72]
- MONBRDRAFT_29749: hypothetical protein [K10803]
- MONBRDRAFT_624: hypothetical protein [K02332; EC 2.7.7.7]
- MONBRDRAFT_27827: hypothetical protein [K02327; EC 2.7.7.7]
- MONBRDRAFT_29660: hypothetical protein [K02328]
- MONBRDRAFT_23443: hypothetical protein [K03504]
- MONBRDRAFT_5881: hypothetical protein [K03505]
- MONBRDRAFT_15015: hypothetical protein [K02324; EC 2.7.7.7]
- MONBRDRAFT_25230: hypothetical protein [K02325; EC 2.7.7.7]
- MONBRDRAFT_37444: hypothetical protein [K04802]
- MONBRDRAFT_16219: hypothetical protein [K10754]
- MONBRDRAFT_23144: hypothetical protein [K10755]
- MONBRDRAFT_21527: hypothetical protein [K10755]
- MONBRDRAFT_38211: hypothetical protein [K10756]
- MONBRDRAFT_30540: hypothetical protein [K10756]
- MONBRDRAFT_29430: hypothetical protein [K04799; EC 3.1.-.-]
